Organism: Linum usitatissimum
Source: PlantRegMap
Method: promoter scan with the factor's binding motif, no further support

Genes with the motif in their promoter (547):
Lus10042935.g Lus10007370.g Lus10000958.g Lus10027591.g Lus10039352.g Lus10035851.g Lus10016594.g Lus10025719.g Lus10012028.g Lus10018412.g Lus10032109.g Lus10035245.g Lus10040376.g Lus10024933.g Lus10009474.g Lus10008798.g Lus10026510.g Lus10035333.g Lus10026880.g Lus10043124.g Lus10004838.g Lus10020173.g Lus10017603.g Lus10000563.g Lus10024410.g
Lus10042047.g Lus10024399.g Lus10024234.g Lus10007556.g Lus10018951.g Lus10028019.g Lus10030246.g Lus10038144.g Lus10040058.g Lus10030587.g Lus10005533.g Lus10010479.g Lus10024604.g Lus10006805.g Lus10019540.g Lus10015282.g Lus10014592.g Lus10039916.g Lus10008868.g Lus10016372.g Lus10030585.g Lus10032411.g Lus10015178.g Lus10033896.g Lus10027721.g
Lus10030806.g Lus10035102.g Lus10002078.g Lus10023245.g Lus10027214.g Lus10040434.g Lus10025715.g Lus10009231.g Lus10026911.g Lus10022516.g Lus10041801.g Lus10023280.g Lus10020585.g Lus10001647.g Lus10008232.g Lus10036981.g Lus10020451.g Lus10000993.g Lus10037847.g Lus10041272.g Lus10025812.g Lus10025635.g Lus10041872.g Lus10014345.g Lus10026392.g
Lus10035567.g Lus10038875.g Lus10038020.g Lus10037782.g Lus10029021.g Lus10028373.g Lus10015185.g Lus10042827.g Lus10006162.g Lus10012870.g Lus10029141.g Lus10031302.g Lus10030904.g Lus10037436.g Lus10010696.g Lus10032436.g Lus10009344.g Lus10032929.g Lus10028330.g Lus10021876.g Lus10018289.g Lus10006563.g Lus10027181.g Lus10035175.g Lus10028762.g
Lus10001281.g Lus10004452.g Lus10008075.g Lus10024776.g Lus10041689.g Lus10041273.g Lus10041787.g Lus10036716.g Lus10007854.g Lus10006387.g Lus10029991.g Lus10033683.g Lus10009678.g Lus10001560.g Lus10035388.g Lus10042792.g Lus10030838.g Lus10025644.g Lus10028963.g Lus10040010.g Lus10025944.g Lus10006438.g Lus10031386.g Lus10021828.g Lus10030586.g
Lus10036409.g Lus10029844.g Lus10022227.g Lus10014155.g Lus10029377.g Lus10033682.g Lus10017975.g Lus10042151.g Lus10032092.g Lus10007463.g Lus10023382.g Lus10001636.g Lus10042720.g Lus10028340.g Lus10036144.g Lus10019593.g Lus10025837.g Lus10037539.g Lus10014445.g Lus10020027.g Lus10023934.g Lus10020978.g Lus10024735.g Lus10008128.g Lus10001114.g
Lus10032866.g Lus10014017.g Lus10000772.g Lus10031222.g Lus10029256.g Lus10009442.g Lus10005795.g Lus10041790.g Lus10023549.g Lus10017826.g Lus10006949.g Lus10032348.g Lus10030435.g Lus10021660.g Lus10041595.g Lus10040613.g Lus10025968.g Lus10025336.g Lus10004022.g Lus10014344.g Lus10027870.g Lus10030595.g Lus10034196.g Lus10013008.g Lus10014636.g
Lus10002018.g Lus10003374.g Lus10012451.g Lus10004430.g Lus10018439.g Lus10028641.g Lus10041716.g Lus10007558.g Lus10042146.g Lus10027238.g Lus10026426.g Lus10020906.g Lus10003137.g Lus10033903.g Lus10030434.g Lus10003652.g Lus10028518.g Lus10041994.g Lus10026563.g Lus10040278.g Lus10039356.g Lus10003332.g Lus10028640.g Lus10007153.g Lus10024192.g
Lus10026215.g Lus10043060.g Lus10035942.g Lus10016305.g Lus10021539.g Lus10024985.g Lus10036704.g Lus10043443.g Lus10022454.g Lus10024921.g Lus10008552.g Lus10037871.g Lus10004712.g Lus10026961.g Lus10023224.g Lus10038124.g Lus10033435.g Lus10037950.g Lus10003808.g Lus10008479.g Lus10041210.g Lus10032018.g Lus10032335.g Lus10007059.g Lus10008189.g
Lus10015932.g Lus10012779.g Lus10040789.g Lus10024373.g Lus10012445.g Lus10036903.g Lus10017998.g Lus10036544.g Lus10016891.g Lus10040314.g Lus10007662.g Lus10013297.g Lus10038904.g Lus10026052.g Lus10010040.g Lus10016281.g Lus10015992.g Lus10026276.g Lus10022017.g Lus10027212.g Lus10025180.g Lus10021117.g Lus10000946.g Lus10031500.g Lus10014732.g
Lus10020582.g Lus10021631.g Lus10016851.g Lus10017723.g Lus10028112.g Lus10013532.g Lus10027388.g Lus10031493.g Lus10028388.g Lus10018190.g Lus10020861.g Lus10027774.g Lus10039725.g Lus10037648.g Lus10014720.g Lus10022635.g Lus10035455.g Lus10003871.g Lus10008611.g Lus10026979.g Lus10042573.g Lus10039331.g Lus10009070.g Lus10012621.g Lus10030085.g
Lus10014818.g Lus10032323.g Lus10008672.g Lus10026849.g Lus10009029.g Lus10020258.g Lus10026848.g Lus10006791.g Lus10032006.g Lus10041635.g Lus10015344.g Lus10001849.g Lus10009958.g Lus10030391.g Lus10018372.g Lus10018804.g Lus10028833.g Lus10026256.g Lus10031506.g Lus10031722.g Lus10014947.g Lus10001288.g Lus10037723.g Lus10012045.g Lus10027871.g
Lus10026062.g Lus10019376.g Lus10015576.g Lus10002844.g Lus10002010.g Lus10037660.g Lus10012209.g Lus10021736.g Lus10027225.g Lus10039824.g Lus10001592.g Lus10014350.g Lus10037212.g Lus10032180.g Lus10002105.g Lus10013300.g Lus10025374.g Lus10040148.g Lus10025276.g Lus10015526.g Lus10031529.g Lus10000874.g Lus10017947.g Lus10043053.g Lus10032956.g
Lus10004801.g Lus10004167.g Lus10018938.g Lus10030877.g Lus10028798.g Lus10043043.g Lus10023341.g Lus10032292.g Lus10038069.g Lus10004395.g Lus10042291.g Lus10001479.g Lus10023033.g Lus10013129.g Lus10006469.g Lus10018868.g Lus10010456.g Lus10031358.g Lus10016450.g Lus10017624.g Lus10031102.g Lus10035886.g Lus10022376.g Lus10029845.g Lus10001430.g
Lus10026393.g Lus10022753.g Lus10043123.g Lus10015620.g Lus10036259.g Lus10035947.g Lus10022702.g Lus10021936.g Lus10001471.g Lus10015642.g Lus10028799.g Lus10003459.g Lus10004309.g Lus10012686.g Lus10036735.g Lus10020174.g Lus10040151.g Lus10026136.g Lus10038119.g Lus10003805.g Lus10034218.g Lus10038204.g Lus10004892.g Lus10018264.g Lus10021699.g
Lus10009261.g Lus10005833.g Lus10034023.g Lus10034108.g Lus10014433.g Lus10008056.g Lus10002464.g Lus10018273.g Lus10043201.g Lus10018897.g Lus10031071.g Lus10034697.g Lus10026641.g Lus10010702.g Lus10017336.g Lus10035008.g Lus10009779.g Lus10008229.g Lus10031577.g Lus10042051.g Lus10017194.g Lus10037378.g Lus10037060.g Lus10021294.g Lus10028563.g
Lus10011155.g Lus10033075.g Lus10003852.g Lus10024765.g Lus10041042.g Lus10032625.g Lus10042561.g Lus10003712.g Lus10005810.g Lus10021152.g Lus10032317.g Lus10031357.g Lus10031872.g Lus10024057.g Lus10015560.g Lus10027937.g Lus10042454.g Lus10014633.g Lus10040147.g Lus10003178.g Lus10005728.g Lus10030092.g Lus10001653.g Lus10013944.g Lus10028494.g
Lus10042170.g Lus10004116.g Lus10031683.g Lus10042114.g Lus10009669.g Lus10037650.g Lus10040601.g Lus10032594.g Lus10005018.g Lus10017997.g Lus10012223.g Lus10001534.g Lus10030441.g Lus10021027.g Lus10008895.g Lus10025564.g Lus10023436.g Lus10009042.g Lus10020586.g Lus10036972.g Lus10015099.g Lus10016576.g Lus10013843.g Lus10003273.g Lus10037437.g
Lus10041165.g Lus10029745.g Lus10029722.g Lus10003999.g Lus10029763.g Lus10027198.g Lus10010172.g Lus10009071.g Lus10019468.g Lus10025354.g Lus10013629.g Lus10021770.g Lus10009151.g Lus10013470.g Lus10021159.g Lus10004644.g Lus10025647.g Lus10024263.g Lus10013774.g Lus10015028.g Lus10009040.g Lus10038621.g Lus10041169.g Lus10030618.g Lus10020040.g
Lus10002341.g Lus10034084.g Lus10021969.g Lus10034889.g Lus10023629.g Lus10020695.g Lus10036812.g Lus10010471.g Lus10015931.g Lus10025277.g Lus10033311.g Lus10032500.g Lus10040372.g Lus10004789.g Lus10026919.g Lus10004241.g Lus10015255.g Lus10004728.g Lus10026059.g Lus10020824.g Lus10024253.g Lus10040516.g Lus10015154.g Lus10034106.g Lus10017908.g
Lus10000482.g Lus10041084.g Lus10009207.g Lus10017484.g Lus10021059.g Lus10021508.g Lus10003064.g Lus10020074.g Lus10023882.g Lus10035188.g Lus10011412.g Lus10004893.g Lus10011172.g Lus10001591.g Lus10000345.g Lus10018305.g Lus10029780.g Lus10001329.g Lus10009188.g Lus10029249.g Lus10034547.g Lus10029968.g Lus10042898.g Lus10006988.g Lus10012368.g
Lus10023562.g Lus10024407.g Lus10023266.g Lus10027426.g Lus10002079.g Lus10001035.g Lus10019485.g Lus10016190.g Lus10015630.g Lus10028983.g Lus10011121.g Lus10032337.g Lus10025830.g Lus10001596.g Lus10043482.g Lus10015919.g Lus10018318.g Lus10004113.g Lus10037108.g Lus10009921.g Lus10011433.g Lus10012142.g

Regulon: Lus10010404.g targets
